Organism: Solanum tuberosum
Source: MapMan bin assignment (Mercator4 v7, UniTato)

Genes assigned to this bin (1):
- Soltu.DM.05G002490

MapMan bin: Protein translocation > chloroplast > thylakoid tail-anchored protein insertion system > regulatory protein *(GET3d)
Identifier: 23.1.8.2
Parent bin: Protein translocation > chloroplast > thylakoid tail-anchored protein insertion system
